Tryptophan metabolism - Tinamus guttatus (white-throated tinamou)
KEGG pathway tgt00380
Organism: Tinamus guttatus (white-throated tinamou) (Eukaryotes > Animals > Birds > Palaeognathae)
Genes are placed on KEGG's reference pathway by orthology. The organism may not use every step.
Only part of this genome's gene assignments is listed here.
Class: Metabolism > Amino acid metabolism

Melatonin biosynthesis, animals, tryptophan => serotonin => melatonin (module M00037, complete in this genome)
(1) L-Tryptophan => 5-Hydroxy-L-tryptophan. Tetrahydrobiopterin + L-Tryptophan + Oxygen <=> 5-Hydroxy-L-tryptophan + Dihydrobiopterin + H2O (R01814, EC 1.14.16.4). Catalysed by tryptophan 5-monooxygenase: TPH1 (104567854), TPH2 (104578034).
(2) 5-Hydroxy-L-tryptophan => Serotonin. 5-Hydroxy-L-tryptophan <=> Serotonin + CO2 (R02701, EC 4.1.1.28). Catalysed by aromatic-L-amino-acid/L-tryptophan decarboxylase: DDC (104573667).
(3) Serotonin => N-Acetylserotonin. Acetyl-CoA + Serotonin <=> CoA + N-Acetylserotonin (R02911, EC 2.3.1.87). Catalysed by arylalkylamine N-acetyltransferase: AANAT (104577592).
(4) N-Acetylserotonin => Melatonin. S-Adenosyl-L-methionine + N-Acetylserotonin <=> S-Adenosyl-L-homocysteine + Melatonin (R03130, EC 2.1.1.4). Catalysed by acetylserotonin O-methyltransferase: ASMT (104570661).

Tryptophan metabolism, tryptophan => kynurenine => 2-aminomuconate (module M00038, partly present)
(1) L-Tryptophan => L-Formylkynurenine. L-Tryptophan + Oxygen <=> L-Formylkynurenine (R00678, EC 1.13.11.11). Catalysed by tryptophan 2,3-dioxygenase: TDO2 (104570495).
(2) L-Formylkynurenine => L-Kynurenine. Reaction R01959.
(3) L-Kynurenine => 3-Hydroxy-L-kynurenine. L-Kynurenine + Oxygen + NADPH + H+ <=> 3-Hydroxy-L-kynurenine + NADP+ + H2O (R01960, EC 1.14.13.9). Catalysed by kynurenine 3-monooxygenase: KMO (104575049).
(4) 3-Hydroxy-L-kynurenine => 3-Hydroxyanthranilate. 3-Hydroxy-L-kynurenine + H2O <=> 3-Hydroxyanthranilate + L-Alanine (R02668, EC 3.7.1.3). Catalysed by kynureninase: KYNU (104567091).
(5) 3-Hydroxyanthranilate => 2-Amino-3-carboxymuconate semialdehyde. 3-Hydroxyanthranilate + Oxygen <=> 2-Amino-3-carboxymuconate semialdehyde (R02665, EC 1.13.11.6). Catalysed by 3-hydroxyanthranilate 3,4-dioxygenase: HAAO (104576659).
(6) 2-Amino-3-carboxymuconate semialdehyde => 2-Aminomuconate semialdehyde. 2-Amino-3-carboxymuconate semialdehyde <=> 2-Aminomuconate semialdehyde + CO2 (R04323, EC 4.1.1.45). Catalysed by aminocarboxymuconate-semialdehyde decarboxylase: ACMSD (104565377).
(7) 2-Aminomuconate semialdehyde => 2-Aminomuconate. 2-Aminomuconate semialdehyde + NAD+ + H2O <=> 2-Aminomuconate + H+ + NADH (R03889, EC 1.2.1.32). Catalysed by aminomuconate-semialdehyde dehydrogenase: ALDH8A1 (104567620).

Further reactions
L-Tryptophan => Tryptamine. L-Tryptophan <=> Tryptamine + CO2 (R00685, EC 4.1.1.105, 4.1.1.28). Catalysed by aromatic-L-amino-acid/L-tryptophan decarboxylase: DDC.
3-Hydroxyanthranilate => Cinnavalininate. 2 3-Hydroxyanthranilate + 4 Oxygen <=> Cinnavalininate + 2 Superoxide + 2 Hydrogen peroxide + 2 H+ (R02670, EC 1.11.1.6). Catalysed by catalase: CAT (104580362).
Indole-3-acetaldehyde => Indole-3-acetate. Indole-3-acetaldehyde + NAD+ + H2O <=> Indole-3-acetate + NADH + H+ (R02678, EC 1.2.1.3). Catalysed by aldehyde dehydrogenase (NAD+): ALDH2 (104567094), 104571459, 104578558; aldehyde dehydrogenase family 9 member A1: ALDH9A1 (104578432); aldehyde dehydrogenase family 7 member A1: ALDH7A1 (104580316).
L-Tryptophan => Indolepyruvate. L-Tryptophan + H2O + Oxygen <=> Indolepyruvate + Ammonia + Hydrogen peroxide (R00677, EC 1.4.3.2). Catalysed by L-amino-acid oxidase: IL4I1 (104577558).
L-Formylkynurenine => Formylanthranilate. L-Formylkynurenine + H2O <=> Formylanthranilate + L-Alanine (R03936, EC 3.7.1.3). Catalysed by kynureninase: KYNU.
L-Kynurenine => Anthranilate. L-Kynurenine + H2O <=> Anthranilate + L-Alanine (R00987, EC 3.7.1.3). Catalysed by kynureninase: KYNU.
L-Kynurenine => 4-(2-Aminophenyl)-2,4-dioxobutanoate. L-Kynurenine + 2-Oxoglutarate <=> 4-(2-Aminophenyl)-2,4-dioxobutanoate + L-Glutamate (R01956, EC 2.6.1.7). Catalysed by kynurenine---oxoglutarate transaminase / cysteine-S-conjugate beta-lyase / glutamine---phenylpyruvate transaminase: KYAT3 (104576956), KYAT1 (104580588); kynurenine/2-aminoadipate aminotransferase: AADAT (104576481).
3-Hydroxy-L-kynurenine => 4-(2-Amino-3-hydroxyphenyl)-2,4-dioxobutanoate. 3-Hydroxy-L-kynurenine + 2-Oxoglutarate <=> 4-(2-Amino-3-hydroxyphenyl)-2,4-dioxobutanoate + L-Glutamate (R04171, EC 2.6.1.7). Catalysed by kynurenine---oxoglutarate transaminase / cysteine-S-conjugate beta-lyase / glutamine---phenylpyruvate transaminase: KYAT3, KYAT1; kynurenine/2-aminoadipate aminotransferase: AADAT.
3-Hydroxykynurenamine => 4,8-Dihydroxyquinoline. 3-Hydroxykynurenamine + Oxygen <=> 4,8-Dihydroxyquinoline + Ammonia + Hydrogen peroxide (R04907, EC 1.4.3.4). Catalysed by monoamine oxidase: MAOA (104569720), 104569722.
2-Oxoadipate => Glutaryl-CoA. 2-Oxoadipate + CoA + NAD+ <=> Glutaryl-CoA + CO2 + NADH + H+ (R01933, EC 1.2.1.-). Catalysed by dihydrolipoyl dehydrogenase: DLD (104567986); 2-oxoglutarate dehydrogenase E2 component (dihydrolipoamide succinyltransferase): DLST (104579144); 2-oxoadipate dehydrogenase E1 component: DHTKD1 (104569299).
Crotonoyl-CoA => (S)-3-Hydroxybutanoyl-CoA. (S)-3-Hydroxybutanoyl-CoA <=> Crotonoyl-CoA + H2O (R03026, EC 4.2.1.17). Catalysed by enoyl-CoA hydratase: ECHS1 (104566852); enoyl-CoA hydratase / 3-hydroxyacyl-CoA dehydrogenase / 3,2-trans-enoyl-CoA isomerase: EHHADH (104565507); enoyl-CoA hydratase / long-chain 3-hydroxyacyl-CoA dehydrogenase: HADHA (104568022).
(S)-3-Hydroxybutanoyl-CoA => Acetoacetyl-CoA. (S)-3-Hydroxybutanoyl-CoA + NAD+ <=> Acetoacetyl-CoA + NADH + H+ (R01975, EC 1.1.1.35). Catalysed by 3-hydroxyacyl-CoA dehydrogenase: HADH (104578547); enoyl-CoA hydratase / 3-hydroxyacyl-CoA dehydrogenase / 3,2-trans-enoyl-CoA isomerase: EHHADH.
Acetoacetyl-CoA => Acetyl-CoA. 2 Acetyl-CoA <=> CoA + Acetoacetyl-CoA (R00238, EC 2.3.1.9). Catalysed by acetyl-CoA C-acetyltransferase: ACAT2 (104578191), ACAT1 (104580952).
5-Hydroxykynurenine => 5-Hydroxykynurenamine. 5-Hydroxykynurenamine + CO2 <=> 5-Hydroxykynurenine (R04909, EC 4.1.1.28). Catalysed by aromatic-L-amino-acid/L-tryptophan decarboxylase: DDC.
5-Hydroxykynurenamine => 4,6-Dihydroxyquinoline. 5-Hydroxykynurenamine + H2O + Oxygen <=> 4,6-Dihydroxyquinoline + Ammonia + Hydrogen peroxide + H2O (R04908, EC 1.4.3.4). Catalysed by monoamine oxidase: MAOA, 104569722.
Serotonin => 5-Hydroxyindoleacetaldehyde. Serotonin + H2O + Oxygen <=> 5-Hydroxyindoleacetaldehyde + Ammonia + Hydrogen peroxide (R02908, EC 1.4.3.4). Catalysed by monoamine oxidase: MAOA, 104569722.
5-Hydroxyindoleacetaldehyde => 5-Hydroxyindoleacetate. 5-Hydroxyindoleacetaldehyde + NAD+ + H2O <=> 5-Hydroxyindoleacetate + H+ + NADH (R04903, EC 1.2.1.3). Catalysed by aldehyde dehydrogenase (NAD+): ALDH2, 104571459, 104578558; aldehyde dehydrogenase family 9 member A1: ALDH9A1; aldehyde dehydrogenase family 7 member A1: ALDH7A1.
5-Hydroxyindoleacetate => 5-Methoxyindoleacetate. S-Adenosyl-L-methionine + 5-Hydroxyindoleacetate <=> S-Adenosyl-L-homocysteine + 5-Methoxyindoleacetate (R04905, EC 2.1.1.4). Catalysed by acetylserotonin O-methyltransferase: ASMT.
5-Hydroxyindoleacetaldehyde => 5-Hydroxyindoleacetate. 5-Hydroxyindoleacetaldehyde + Oxygen + H2O <=> 5-Hydroxyindoleacetate + Hydrogen peroxide (R04904, EC 1.2.3.1). Catalysed by aldehyde oxidase: 104565871, AOX1 (104570847).
Tryptamine => Indole-3-acetaldehyde. Tryptamine + H2O + Oxygen <=> Indole-3-acetaldehyde + Ammonia + Hydrogen peroxide (R02173, EC 1.4.3.4). Catalysed by monoamine oxidase: MAOA, 104569722.

Modules complete in this genome
Melatonin biosynthesis, animals, tryptophan => serotonin => melatonin (M00037)
